Protoheme biosynthesis in Moraxella catarrhalis

Class: Porphyrin-containing compound metabolism. Proteins placed by automatic annotation (unreviewed entries).

Sub-pathway: protoheme from protoporphyrin-IX
Step 1 of 1: protoporphyrin ferrochelatase (EC 4.98.1.1); coproporphyrin ferrochelatase (EC 4.99.1.9). Genes: hemH (AO384_2215, A0A198UCN4)
  heme b + 2 H(+) = protoporphyrin IX + Fe(2+) [RHEA:22584]
  Fe-coproporphyrin III + 2 H(+) = coproporphyrin III + Fe(2+) [RHEA:49572]
